Phosphatidylethanolamine biosynthesis in Rhodoferax sediminis

Class: Phospholipid metabolism. Proteins placed by automatic annotation (unreviewed entries).

Sub-pathway: phosphatidylethanolamine from CDP-diacylglycerol
Step 2 of 2: phosphatidylserine decarboxylase (EC 4.1.1.65). Genes: psd (EUB48_19620, A0A515DFU4)
  a 1,2-diacyl-sn-glycero-3-phospho-L-serine + H(+) = a 1,2-diacyl-sn-glycero-3-phosphoethanolamine + CO2 [RHEA:20828]
